A KEGG organism pathway
Organism: Cellulomonas palmilytica (Prokaryotes > Bacteria > Actinomycetota > Cellulomonas)
Genes are placed on KEGG's reference pathway by orthology. The organism may not use every step.

## Interactions and regulation (reference wiring, genes placed by orthology)
- F1D97_08020 [iscS]/F1D97_12865 [iscS] activates F1D97_03985 [TST]/F1D97_15880 [TST].
- F1D97_08020 [iscS]/F1D97_12865 [iscS] activates F1D97_02325 [tusA].
- F1D97_04180 [moaD] binds F1D97_04155 [moeZR].
- F1D97_04180 [moaD] activates F1D97_04190 [MOCS2B].
- F1D97_08020 [iscS]/F1D97_12865 [iscS] activates F1D97_04155 [moeZR].

## Genes
- F1D97_08020: cysteine desulfurase [K04487; EC 2.8.1.7]
- F1D97_12865: aminotransferase class V-fold PLP-dependent enzyme [K04487; EC 2.8.1.7]
- F1D97_03985: sulfurtransferase [K01011; EC 2.8.1.1, 2.8.1.2]
- F1D97_15880: sulfurtransferase [K01011; EC 2.8.1.1, 2.8.1.2]
- F1D97_02325: sulfurtransferase TusA family protein [K04085; EC 2.8.1.-]
- mnmA (F1D97_08025): tRNA 2-thiouridine(34) synthase MnmA [K00566; EC 2.8.1.13]
- F1D97_04190: molybdenum cofactor biosynthesis protein MoaE [K03635; EC 2.8.1.12]
- moaA (F1D97_04185): GTP 3',8-cyclase MoaA [K03639; EC 4.1.99.22]
- F1D97_04180: MoaD/ThiS family protein [K03636]
- F1D97_04155: ThiF family adenylyltransferase [K21147; EC 2.7.7.80, 2.7.7.-, 2.8.1.11, 2.8.1.-]
- moaC (F1D97_04165): cyclic pyranopterin monophosphate synthase MoaC [K03637; EC 4.6.1.17]

Name of this pathway: Sulfur relay system - Cellulomonas palmilytica
KEGG pathway cpal04122
Class: Genetic Information Processing > Folding, sorting and degradation
